(R)-pantothenate biosynthesis in Brevundimonas mediterranea

Class: Cofactor biosynthesis. Proteins placed by automatic annotation (unreviewed entries).

Sub-pathway: (R)-pantoate from 3-methyl-2-oxobutanoate
Step 1 of 2: 3-methyl-2-oxobutanoate hydroxymethyltransferase (EC 2.1.2.11). Genes: panB (BREV_BREV_01758, A0A7W6EYV1)
  (6R)-5,10-methylene-5,6,7,8-tetrahydrofolate + 3-methyl-2-oxobutanoate + H2O = 2-dehydropantoate + (6S)-5,6,7,8-tetrahydrofolate [RHEA:11824]

Sub-pathway: beta-alanine from L-aspartate
Step 1 of 1: aspartate 1-decarboxylase (EC 4.1.1.11). Genes: panD (BREV_BREV_00467, A0A6G7EJ34)
  L-aspartate + H(+) = beta-alanine + CO2 [RHEA:19497]

Sub-pathway: (R)-pantothenate from (R)-pantoate and beta-alanine
Step 1 of 1: pantoate--beta-alanine ligase (AMP-forming) (EC 6.3.2.1). Genes: panC (BREV_BREV_00616, A0A7Z9C7A0)
  (R)-pantoate + beta-alanine + ATP = (R)-pantothenate + AMP + diphosphate + H(+) [RHEA:10912]
